A KEGG organism pathway
Organism: Mycteria americana (wood stork) (Eukaryotes > Animals > Birds > other Neoaves)
Derived from the reference map by orthology, which does not show that the pathway is active here.
Only part of this genome's gene assignments is listed here.

[Reaction sequence 1 (genes listed for only part of it)]
1. Propanoyl-CoA <=> Propenoyl-CoA. Electron-transferring flavoprotein + Propanoyl-CoA <=> Reduced electron-transferring flavoprotein + Propenoyl-CoA (R04432, EC 1.3.8.1). Catalysed by butyryl-CoA dehydrogenase: ACADS (142416436). Alternatively: Propanoyl-CoA + Oxygen <=> Propenoyl-CoA + Hydrogen peroxide (R12356, EC 1.3.3.6). Catalysed by acyl-CoA oxidase: ACOX3 (142408919), ACOX1 (142417951).
2. Propenoyl-CoA <=> 3-Hydroxypropionyl-CoA. 3-Hydroxypropionyl-CoA <=> Propenoyl-CoA + H2O (R03045, EC 4.2.1.17). Catalysed by enoyl-CoA hydratase: ECHS1 (142411496); enoyl-CoA hydratase / 3-hydroxyacyl-CoA dehydrogenase / 3,2-trans-enoyl-CoA isomerase: EHHADH (142412411); enoyl-CoA hydratase / long-chain 3-hydroxyacyl-CoA dehydrogenase: HADHA (142407905).
3. 3-Hydroxypropionyl-CoA => 3-Hydroxypropanoate. 3-Hydroxypropanoate + CoA <=> 3-Hydroxypropionyl-CoA + H2O (R03158, EC 3.1.2.4). Catalysed by 3-hydroxyisobutyryl-CoA hydrolase: HIBCH (142414782).
4. 3-Hydroxypropanoate <=> 3-Oxopropanoate. Reaction R01608.
5. 3-Oxopropanoate => Acetyl-CoA. 3-Oxopropanoate + CoA + NAD+ <=> Acetyl-CoA + CO2 + NADH + H+ (R00705, EC 1.2.1.18, 1.2.1.27). Catalysed by malonate-semialdehyde dehydrogenase (acetylating) / methylmalonate-semialdehyde dehydrogenase: ALDH6A1 (142410511). Alternatively: 3-Oxopropanoate + CoA + NADP+ <=> Acetyl-CoA + CO2 + NADPH + H+ (R00706, EC 1.2.1.18). Catalysed by malonate-semialdehyde dehydrogenase (acetylating) / methylmalonate-semialdehyde dehydrogenase: ALDH6A1.

[Reaction sequence 2 (genes listed for only part of it)]
1. Propanoyl-CoA => (S)-Methylmalonyl-CoA. ATP + Propanoyl-CoA + HCO3- <=> ADP + Orthophosphate + (S)-Methylmalonyl-CoA (R01859, EC 6.4.1.3). Catalysed by propionyl-CoA carboxylase alpha subunit: PCCA (142421581); propionyl-CoA carboxylase beta subunit: PCCB (142412398).
2. (S)-Methylmalonyl-CoA <=> (R)-Methylmalonyl-CoA. Reaction R02765.
3. (R)-Methylmalonyl-CoA <=> Succinyl-CoA (R00833, EC 5.4.99.2). Catalysed by methylmalonyl-CoA mutase: MMUT (142407957).

[Further reactions]
* Propanoyl-CoA <=> Propionyladenylate. Propionyladenylate + CoA <=> AMP + Propanoyl-CoA (R00926, EC 6.2.1.1, 6.2.1.17). Catalysed by acetyl-CoA synthetase: ACSS1 (142407308), 142410521, ACSS2 (142416842); propionyl-CoA synthetase: ACSS3 (142407153).
* Propionyladenylate <=> Propanoate. ATP + Propanoate <=> Diphosphate + Propionyladenylate (R01354, EC 6.2.1.1, 6.2.1.17). Catalysed by acetyl-CoA synthetase: ACSS1, 142410521, ACSS2; propionyl-CoA synthetase: ACSS3.
* Thiamin diphosphate + 2-Oxobutanoate => 2-(alpha-Hydroxypropyl)thiamine diphosphate. 2-Oxobutanoate + Thiamin diphosphate <=> 2-(alpha-Hydroxypropyl)thiamine diphosphate + CO2 (R10996, EC 1.2.4.4). Catalysed by 2-oxoisovalerate dehydrogenase E1 component subunit alpha: BCKDHA (142403795); 2-oxoisovalerate dehydrogenase E1 component subunit beta: BCKDHB (142408148).
* 2-(alpha-Hydroxypropyl)thiamine diphosphate + Enzyme N6-(lipoyl)lysine <=> Enzyme N6-(S-propyldihydrolipoyl)lysine + Thiamin diphosphate (R10997, EC 1.2.4.4). Catalysed by 2-oxoisovalerate dehydrogenase E1 component subunit alpha: BCKDHA; 2-oxoisovalerate dehydrogenase E1 component subunit beta: BCKDHB.
* Enzyme N6-(S-propyldihydrolipoyl)lysine => Enzyme N6-(dihydrolipoyl)lysine + Propanoyl-CoA. Propanoyl-CoA + Enzyme N6-(dihydrolipoyl)lysine <=> CoA + Enzyme N6-(S-propyldihydrolipoyl)lysine (R10998, EC 2.3.1.168). Catalysed by 2-oxoisovalerate dehydrogenase E2 component (dihydrolipoyl transacylase): DBT (142412663).
* Enzyme N6-(dihydrolipoyl)lysine => Enzyme N6-(lipoyl)lysine. Enzyme N6-(dihydrolipoyl)lysine + NAD+ <=> Enzyme N6-(lipoyl)lysine + NADH + H+ (R07618, EC 1.8.1.4). Catalysed by dihydrolipoyl dehydrogenase: DLD (142404965).
* beta-Alanine <=> 3-Oxopropanoate. beta-Alanine + 2-Oxoglutarate <=> 3-Oxopropanoate + L-Glutamate (R00908, EC 2.6.1.19). Catalysed by 4-aminobutyrate aminotransferase / (S)-3-amino-2-methylpropionate transaminase: ABAT (142415921).
* Acetyl-CoA => Malonyl-CoA. ATP + Acetyl-CoA + HCO3- <=> ADP + Orthophosphate + Malonyl-CoA (R00742, EC 6.4.1.2). Catalysed by acetyl-CoA carboxylase / biotin carboxylase 2: ACACB (142416698); acetyl-CoA carboxylase / biotin carboxylase 1: ACACA (142417512).
* Malonyl-CoA => Acetyl-CoA. Malonyl-CoA <=> Acetyl-CoA + CO2 (R00233, EC 4.1.1.9). Catalysed by malonyl-CoA decarboxylase: MLYCD (142414053).
* (S)-Methylmalonyl-CoA => Propanoyl-CoA. (S)-Methylmalonyl-CoA <=> Propanoyl-CoA + CO2 (R00923, EC 4.1.1.-). Catalysed by ethylmalonyl-CoA/methylmalonyl-CoA decarboxylase: ECHDC1 (142408331).
* (S)-Methylmalonate semialdehyde => Propanoyl-CoA. (S)-Methylmalonate semialdehyde + CoA + NAD+ <=> Propanoyl-CoA + CO2 + NADH + H+ (R00935, EC 1.2.1.27). Catalysed by malonate-semialdehyde dehydrogenase (acetylating) / methylmalonate-semialdehyde dehydrogenase: ALDH6A1.
* Succinate <=> Succinyl-CoA. GTP + Succinate + CoA <=> GDP + Orthophosphate + Succinyl-CoA (R00432, EC 6.2.1.4). Catalysed by succinyl-CoA synthetase alpha subunit: SUCLG1 (142408848); succinyl-CoA synthetase beta subunit: SUCLA2 (142403279), SUCLG2 (142415551).
* 2-Hydroxybutanoic acid <=> 2-Oxobutanoate. 2-Hydroxybutanoic acid + NAD+ <=> 2-Oxobutanoate + NADH + H+ (R01000, EC 1.1.1.27). Catalysed by L-lactate dehydrogenase: 142410202, LDHB (142411957).

The pathway described above: Propanoate metabolism - Mycteria americana (wood stork)
KEGG pathway mame00640
Class: Metabolism > Carbohydrate metabolism
